Peptidoglycan biosynthesis - Niabella ginsenosidivorans
KEGG pathway nia00550
Organism: Niabella ginsenosidivorans (Prokaryotes > Bacteria > Bacteroidota > Niabella)
Projected from a reference pathway through KEGG orthologs, so not all of it need apply to this organism.
Class: Metabolism > Glycan biosynthesis and metabolism

Reactions
* UDP-N-acetyl-alpha-D-glucosamine => UDP-N-acetyl-3-(1-carboxyvinyl)-D-glucosamine. Phosphoenolpyruvate + UDP-N-acetyl-alpha-D-glucosamine <=> UDP-N-acetyl-3-(1-carboxyvinyl)-D-glucosamine + Orthophosphate (R00660, EC 2.5.1.7). Catalysed by UDP-N-acetylglucosamine 1-carboxyvinyltransferase: A8C56_00370.
* UDP-N-acetyl-3-(1-carboxyvinyl)-D-glucosamine => UDP-N-acetylmuramate. UDP-N-acetylmuramate + NAD+ <=> UDP-N-acetyl-3-(1-carboxyvinyl)-D-glucosamine + NADH + H+ (R03191, EC 1.3.1.98). Catalysed by UDP-N-acetylmuramate dehydrogenase: A8C56_14620.
* UDP-N-acetylmuramate => UDP-N-acetylmuramoyl-L-alanine. ATP + UDP-N-acetylmuramate + L-Alanine <=> ADP + Orthophosphate + UDP-N-acetylmuramoyl-L-alanine (R03193, EC 6.3.2.8). Catalysed by UDP-N-acetylmuramate--alanine ligase: A8C56_17065, A8C56_16265.
* UDP-N-acetylmuramoyl-L-alanine => UDP-N-acetylmuramoyl-L-alanyl-D-glutamate. ATP + UDP-N-acetylmuramoyl-L-alanine + D-Glutamate <=> ADP + Orthophosphate + UDP-N-acetylmuramoyl-L-alanyl-D-glutamate (R02783, EC 6.3.2.9). Catalysed by UDP-N-acetylmuramoylalanine--D-glutamate ligase: A8C56_16280.
* UDP-N-acetylmuramoyl-L-alanyl-gamma-D-glutamyl-L-lysine + D-Alanyl-D-alanine => UDPMurNAc(oyl-L-Ala-D-gamma-Glu-L-Lys-D-Ala-D-Ala). ATP + UDP-N-acetylmuramoyl-L-alanyl-gamma-D-glutamyl-L-lysine + D-Alanyl-D-alanine <=> ADP + Orthophosphate + UDPMurNAc(oyl-L-Ala-D-gamma-Glu-L-Lys-D-Ala-D-Ala) (R04573, EC 6.3.2.10). Catalysed by Alr-MurF fusion protein: A8C56_19940; UDP-N-acetylmuramoyl-tripeptide--D-alanyl-D-alanine ligase: A8C56_16855.
* UDPMurNAc(oyl-L-Ala-D-gamma-Glu-L-Lys-D-Ala-D-Ala) + di-trans,poly-cis-Undecaprenyl phosphate => MurAc(oyl-L-Ala-D-gamma-Glu-L-Lys-D-Ala-D-Ala)-diphospho-undecaprenol. UDPMurNAc(oyl-L-Ala-D-gamma-Glu-L-Lys-D-Ala-D-Ala) + di-trans,poly-cis-Undecaprenyl phosphate <=> UMP + MurAc(oyl-L-Ala-D-gamma-Glu-L-Lys-D-Ala-D-Ala)-diphospho-undecaprenol (R05629, EC 2.7.8.13). Catalysed by phospho-N-acetylmuramoyl-pentapeptide-transferase: A8C56_16285.
* MurAc(oyl-L-Ala-D-gamma-Glu-L-Lys-D-Ala-D-Ala)-diphospho-undecaprenol => Undecaprenyl-diphospho-N-acetylmuramoyl-(N-acetylglucosamine)-L-alanyl-gamma-D-glutamyl-L-lysyl-D-alanyl-D-alanine. MurAc(oyl-L-Ala-D-gamma-Glu-L-Lys-D-Ala-D-Ala)-diphospho-undecaprenol + UDP-N-acetyl-alpha-D-glucosamine <=> Undecaprenyl-diphospho-N-acetylmuramoyl-(N-acetylglucosamine)-L-alanyl-gamma-D-glutamyl-L-lysyl-D-alanyl-D-alanine + UDP (R05662, EC 2.4.1.227). Catalysed by UDP-N-acetylglucosamine--N-acetylmuramyl-(pentapeptide) pyrophosphoryl-undecaprenol N-acetylglucosamine transferase: A8C56_16270.
* UDP-N-acetylmuramoyl-L-alanyl-D-glutamate => UDP-N-acetylmuramoyl-L-alanyl-gamma-D-glutamyl-meso-2,6-diaminopimelate. ATP + UDP-N-acetylmuramoyl-L-alanyl-D-glutamate + meso-2,6-Diaminoheptanedioate <=> ADP + Orthophosphate + UDP-N-acetylmuramoyl-L-alanyl-gamma-D-glutamyl-meso-2,6-diaminopimelate (R02788, EC 6.3.2.13). Catalysed by UDP-N-acetylmuramoyl-L-alanyl-D-glutamate--2,6-diaminopimelate ligase: A8C56_16290.
* UDP-N-acetylmuramoyl-L-alanyl-gamma-D-glutamyl-meso-2,6-diaminopimelate + D-Alanyl-D-alanine => UDP-N-acetylmuramoyl-L-alanyl-D-glutamyl-6-carboxy-L-lysyl-D-alanyl-D-alanine. ATP + UDP-N-acetylmuramoyl-L-alanyl-gamma-D-glutamyl-meso-2,6-diaminopimelate + D-Alanyl-D-alanine <=> ADP + Orthophosphate + UDP-N-acetylmuramoyl-L-alanyl-D-glutamyl-6-carboxy-L-lysyl-D-alanyl-D-alanine (R04617, EC 6.3.2.10). Catalysed by Alr-MurF fusion protein: A8C56_19940; UDP-N-acetylmuramoyl-tripeptide--D-alanyl-D-alanine ligase: A8C56_16855.
* UDP-N-acetylmuramoyl-L-alanyl-D-glutamyl-6-carboxy-L-lysyl-D-alanyl-D-alanine + di-trans,poly-cis-Undecaprenyl phosphate => Undecaprenyl-diphospho-N-acetylmuramoyl-L-alanyl-D-glutamyl-meso-2,6-diaminopimeloyl-D-alanyl-D-alanine. UDP-N-acetylmuramoyl-L-alanyl-D-glutamyl-6-carboxy-L-lysyl-D-alanyl-D-alanine + di-trans,poly-cis-Undecaprenyl phosphate <=> UMP + Undecaprenyl-diphospho-N-acetylmuramoyl-L-alanyl-D-glutamyl-meso-2,6-diaminopimeloyl-D-alanyl-D-alanine (R05630, EC 2.7.8.13). Catalysed by phospho-N-acetylmuramoyl-pentapeptide-transferase: A8C56_16285.
* Undecaprenyl-diphospho-N-acetylmuramoyl-L-alanyl-D-glutamyl-meso-2,6-diaminopimeloyl-D-alanyl-D-alanine => Undecaprenyl-diphospho-N-acetylmuramoyl-(N-acetylglucosamine)-L-alanyl-D-glutamyl-meso-2,6-diaminopimeloyl-D-alanyl-D-alanine. Undecaprenyl-diphospho-N-acetylmuramoyl-L-alanyl-D-glutamyl-meso-2,6-diaminopimeloyl-D-alanyl-D-alanine + UDP-N-acetyl-alpha-D-glucosamine <=> Undecaprenyl-diphospho-N-acetylmuramoyl-(N-acetylglucosamine)-L-alanyl-D-glutamyl-meso-2,6-diaminopimeloyl-D-alanyl-D-alanine + UDP (R05032, EC 2.4.1.227). Catalysed by UDP-N-acetylglucosamine--N-acetylmuramyl-(pentapeptide) pyrophosphoryl-undecaprenol N-acetylglucosamine transferase: A8C56_16270.
* UDP-N-acetyl-3-(1-carboxyvinyl)-D-glucosamine => UDP-N-acetylmuramate. UDP-N-acetylmuramate + NADP+ <=> UDP-N-acetyl-3-(1-carboxyvinyl)-D-glucosamine + NADPH + H+ (R03192, EC 1.3.1.98). Catalysed by UDP-N-acetylmuramate dehydrogenase: A8C56_14620.
* D-Alanine <=> D-Alanyl-D-alanine. ATP + 2 D-Alanine <=> ADP + Orthophosphate + D-Alanyl-D-alanine (R01150, EC 6.3.2.4). Catalysed by D-alanine-D-alanine ligase: A8C56_04670.
* trans,trans-Farnesyl diphosphate => di-trans,poly-cis-Undecaprenyl diphosphate. trans,trans-Farnesyl diphosphate + 8 Isopentenyl diphosphate <=> di-trans,poly-cis-Undecaprenyl diphosphate + 8 Diphosphate (R06447, EC 2.5.1.31). Catalysed by undecaprenyl diphosphate synthase: A8C56_18265.
* di-trans,poly-cis-Undecaprenyl diphosphate => di-trans,poly-cis-Undecaprenyl phosphate. di-trans,poly-cis-Undecaprenyl diphosphate + H2O <=> di-trans,poly-cis-Undecaprenyl phosphate + Orthophosphate (R05627, EC 3.6.1.27). Catalysed by undecaprenyl-diphosphatase: A8C56_22210.

Other genes on the map
* A8C56_20290: monofunctional biosynthetic peptidoglycan transglycosylase [K03814; EC 2.4.99.28]
* A8C56_02185: peptidoglycan glycosyltransferase [K05366; EC 2.4.99.28, 3.4.16.4]
* A8C56_17345: penicillin-binding protein 2 [K05515; EC 3.4.16.4]
* A8C56_16295: peptidoglycan glycosyltransferase [K03587; EC 3.4.16.4]
* A8C56_15950: D-alanyl-D-alanine carboxypeptidase/D-alanyl-D-alanine-endopeptidase [K07259; EC 3.4.16.4, 3.4.21.-]
* A8C56_22335: hypothetical protein [K07260; EC 3.4.17.14]
